Arginine biosynthesis - Microplitis demolitor
KEGG pathway mdl00220
Organism: Microplitis demolitor (Eukaryotes > Animals > Insects > Hymenoptera)
The steps and any description are KEGG's general ones. This genome's genes are matched to them by orthology.
Class: Metabolism > Amino acid metabolism

Reactions:
Ammonia => L-Glutamine. ATP + L-Glutamate + Ammonia <=> ADP + Orthophosphate + L-Glutamine (R00253, EC 6.3.1.2). Catalysed by glutamine synthetase: Gs2 (103578926).
L-Glutamine => Carbamoyl phosphate. 2 ATP + L-Glutamine + HCO3- + H2O <=> 2 ADP + Orthophosphate + L-Glutamate + Carbamoyl phosphate (R00575, EC 6.3.5.5). Catalysed by carbamoyl-phosphate synthase / aspartate carbamoyltransferase / dihydroorotase: rudimentary (103569765).
N-Acetylornithine => L-Ornithine. N-Acetylornithine + H2O <=> Acetate + L-Ornithine (R00669, EC 3.5.1.14). Catalysed by aminoacylase: 103571230.
L-Arginine => L-Ornithine + Urea. L-Arginine + H2O <=> L-Ornithine + Urea (R00551, EC 3.5.3.1). Catalysed by arginase: arg (103569299).
L-Glutamate <=> Ammonia. L-Glutamate + NAD+ + H2O <=> 2-Oxoglutarate + Ammonia + NADH + H+ (R00243, EC 1.4.1.3). Catalysed by glutamate dehydrogenase (NAD(P)+): Gdh (103572617).
L-Glutamate <=> Ammonia. L-Glutamate + NADP+ + H2O <=> 2-Oxoglutarate + Ammonia + NADPH + H+ (R00248, EC 1.4.1.3). Catalysed by glutamate dehydrogenase (NAD(P)+): Gdh.
L-Arginine <=> L-Citrulline. 2 L-Arginine + 4 Oxygen + 3 NADPH + 3 H+ <=> 2 Nitric oxide + 2 L-Citrulline + 3 NADP+ + 4 H2O (R00557, EC 1.14.13.39). Catalysed by nitric-oxide synthase, brain: Nos (103570884).
L-Glutamine => Ammonia. L-Glutamine + H2O <=> L-Glutamate + Ammonia (R00256, EC 3.5.1.2, 6.3.5.5). Catalysed by glutaminase: GLS (103569279); carbamoyl-phosphate synthase / aspartate carbamoyltransferase / dihydroorotase: rudimentary.
2-Oxoglutarate => L-Glutamate. L-Alanine + 2-Oxoglutarate <=> Pyruvate + L-Glutamate (R00258, EC 2.6.1.2). Catalysed by alanine transaminase: 103580664.
2-Oxoglutarate => L-Glutamate. L-Aspartate + 2-Oxoglutarate <=> Oxaloacetate + L-Glutamate (R00355, EC 2.6.1.1). Catalysed by aspartate aminotransferase, cytoplasmic: Got1 (103573801); aspartate aminotransferase, mitochondrial: Got2 (103576865).
